Type VII secretion system in Oceanobacillus iheyensis HTE831

Genome GCF_000011245.1 (Bacilli); 1 of 11 orthologous groups present.

- EccE, Type VII secretion system protein EccE (COG6050): OB_RS04815 (WP_011065312.1, 121 aa)
Not found in this genome: EccA (COG1223), EccB (COG6049), EccC (COG6062), EspE (COG6052), EspF (COG6053), EspG (COG6054), EspH (COG6055), EspJ (COG6056), EspK (COG6057), EssA (COG6051)
